Methionine and cysteine metabolism in Turicibacter sp HGF1
Subsystem of AGORA2 Turicibacter sp HGF1, a genome-scale metabolic model of Turicibacter sp HGF1, version 2.01. It holds 8 reactions and 9 genes.

1. S-adenosylhomocysteine nucleosidase reversible (AHCYSNS_r), EC 3.2.2.9
   S-Adenosyl-L-homocysteine + Water <=> Adenine + S-Ribosyl-L-homocysteine  (cytosol)
   Genes: (HMPREF9402_RS05915 or HMPREF9402_RS10205) and (HMPREF9402_RS10205 or HMPREF9402_RS05915)

2. S-ribosylhomocysteine cleavage enzyme (RHCCE), EC 4.4.1.21
   S-Ribosyl-L-homocysteine => 4,5-dihydroxy-2,3-pentanedione + L-homocysteine  (cytosol)
   Genes: HMPREF9402_RS00145

3. L-methionine-S-oxide reductase, reversible (METSOXR1r), EC 1.8.4.13, 1.8.4.14
   L-Methionine Sulfoxide + Reduced thioredoxin <=> Water + L-methionine + Oxidized thioredoxin  (cytosol)
   Genes: HMPREF9402_RS07220

4. Methionine Adenosyltransferase (METAT), EC 2.5.1.6
   ATP + Water + L-methionine => S-Adenosyl-L-methionine + hydrogenphosphate + Diphosphate  (cytosol)
   Genes: HMPREF9402_RS07980 or HMPREF9402_RS00465

5. cysteine synthase (Thiosulfate) (CYSS3r), EC 2.5.1.47
   O-Acetyl-L-serine + Reduced thioredoxin + thiosulfate(2-) <=> Acetate + L-cysteine + proton + Sulfite + Oxidized thioredoxin  (cytosol)
   Genes: HMPREF9402_RS12080

6. Serine acetyltransferase (EC 2.3.1.30) (SERATi)
   Acetyl-CoA + L-serine => O-Acetyl-L-serine + Coenzyme A  (cytosol)
   Genes: HMPREF9402_RS04205

7. cysteine synthase (CYSS), EC 2.5.1.47
   O-Acetyl-L-serine + Hydrogen sulfide => Acetate + L-cysteine + proton  (cytosol)
   Genes: HMPREF9402_RS12080

8. L-Serine Ammonia-Lyase Ec:4.3.1.17 (r0060)
   L-serine => Ammonium + Pyruvate  (cytosol)
   Genes: HMPREF9402_RS00115 and HMPREF9402_RS00115

Genes: HMPREF9402_RS05915, HMPREF9402_RS10205, HMPREF9402_RS12080, HMPREF9402_RS07980, HMPREF9402_RS00465, HMPREF9402_RS07220, HMPREF9402_RS00145, HMPREF9402_RS04205, HMPREF9402_RS00115